# Multi-process regulation > Rop-GTPase regulatory system > guanine nucleotide dissociation inhibitor (RopGDI)

Organism: Hordeum vulgare
Source: MapMan bin assignment (PLAZA 5.0)

Genes assigned to this bin (3):
- Horvu_MOREX_1H01G620100
- Horvu_MOREX_3H01G578400
- Horvu_MOREX_6H01G434200

Identifier: 27.4.4
Parent bin: Multi-process regulation > Rop-GTPase regulatory system
